D-alanine biosynthesis in Paenibacillus macerans

Class: Amino-acid biosynthesis. Proteins placed by automatic annotation (unreviewed entries).

Sub-pathway: D-alanine from L-alanine
Step 1 of 1: alanine racemase (EC 5.1.1.1). Genes: alr (DJ90_4453, A0A090YSK5), alr (DJ90_160, A0A090Z644)
  L-alanine = D-alanine [RHEA:20249]
